# DNA damage response > DNA damage sensing and signalling > DNA damage checkpoint activation

Organism: Allium sativum
Source: MapMan bin assignment (PLAZA 5.0)

DNA damage response > DNA damage sensing and signalling > DNA damage checkpoint activation > ATR-ATRIP DNA damage sensor complex (2):
Asa5G01557 Asa6G02618

DNA damage response > DNA damage sensing and signalling > DNA damage checkpoint activation > 9-1-1 DNA damage sensor complex (5):
Asa6G06610, Asa4G03102, Asa8G03410, Asa7G04666, Asa6G02263

DNA damage response > DNA damage sensing and signalling > DNA damage checkpoint activation > 9-1-1 complex recruiting factor (RAD17) (1):
- Asa6G05207

Identifier: 14.1.3
Parent bin: DNA damage response > DNA damage sensing and signalling
Child terms with annotated genes: DNA damage response > DNA damage sensing and signalling > DNA damage checkpoint activation > ATR-ATRIP DNA damage sensor complex (2); DNA damage response > DNA damage sensing and signalling > DNA damage checkpoint activation > 9-1-1 DNA damage sensor complex (5); DNA damage response > DNA damage sensing and signalling > DNA damage checkpoint activation > 9-1-1 complex recruiting factor (RAD17) (1)
